# Integrated stress response (ISR) signaling pathway - Anomalospiza imberbis (cuckoo-finch)
KEGG pathway aib04156
Organism: Anomalospiza imberbis (cuckoo-finch) (Eukaryotes > Animals > Birds > Passeriformes)
Projected from a reference pathway through KEGG orthologs, so not all of it need apply to this organism.
Only part of this genome's gene assignments is listed here.
Class: Cellular Processes > Cell growth and death

## Genes
EIF2S1 (137475644): translation initiation factor 2 subunit 1 [K03237]
EIF2S2 (137483964): translation initiation factor 2 subunit 2 [K03238]
EIF2B5 (137479847): translation initiation factor eIF-2B subunit epsilon [K03240]
EIF2B3 (137478622): translation initiation factor eIF-2B subunit gamma [K03241]
EIF2B2 (137475480): translation initiation factor eIF-2B subunit beta [K03754]
HSPA9 (137482854): molecular chaperone DnaK [K04043]
HSPD1 (137477329): chaperonin GroEL [K04077; EC 5.6.1.7]
ATF4 (137474603): cyclic AMP-dependent transcription factor ATF-4 [K04374]
PPP1CB (137471309): serine/threonine-protein phosphatase PP1 catalytic subunit [K06269; EC 3.1.3.16]
PPP1CA (137476212): serine/threonine-protein phosphatase PP1 catalytic subunit [K06269; EC 3.1.3.16]
PPP1CC (137484575): serine/threonine-protein phosphatase PP1 catalytic subunit [K06269; EC 3.1.3.16]
MTOR (137461698): serine/threonine-protein kinase mTOR [K07203; EC 2.7.11.1]
CHAC2 (137471718): glutathione-specific gamma-glutamylcyclotransferase [K07232; EC 4.3.2.7]
MLST8 (137483883): target of rapamycin complex subunit LST8 [K08266]
DDIT4 (137477758): DNA-damage-inducible transcript 4 [K08270]
GABARAPL1 (137474247): GABA(A) receptor-associated protein [K08341]
GABARAPL2 (137481539): GABA(A) receptor-associated protein [K08341]
EIF2AK3 (137473196): eukaryotic translation initiation factor 2-alpha kinase 3 [K08860; EC 2.7.11.1]
HSPA5 (137486020): endoplasmic reticulum chaperone BiP [K09490; EC 5.6.1.10]
137483399: telomere length regulation protein [K11137]
EIF2AK1 (137483681): eukaryotic translation initiation factor 2-alpha kinase 1 [K16194; EC 2.7.11.1]
PPP1R15B (137462737): protein phosphatase 1 regulatory subunit 15B [K17558]
GRB10 (137477148): growth factor receptor-bound protein 10 [K20064]
DEPTOR (137469512): DEP domain-containing mTOR-interacting protein [K20402]
137484217: DEP domain-containing mTOR-interacting protein [K20402]
TTI1 (137484103): TELO2-interacting protein 1 [K20403]
CHCHD2 (137485703): coiled-coil-helix-coiled-coil-helix domain-containing protein 2 [K22758]
CHCHD10 (137484922): coiled-coil-helix-coiled-coil-helix domain-containing protein 10 [K22759]
OMA1 (137478804): metalloendopeptidase OMA1, mitochondrial [K23010; EC 3.4.24.-]
